Pentose and glucuronate interconversion in Paracoccus sanguinis

Class: Carbohydrate metabolism. Proteins placed by automatic annotation (unreviewed entries).

Member: mannonate dehydratase (EC 4.2.1.8). Genes: uxuA (SAMN05444276_102843, A0A1H2YHL6)
  D-mannonate = 2-dehydro-3-deoxy-D-gluconate + H2O [RHEA:20097]
